A KEGG organism pathway
Organism: Treponema rectale (Prokaryotes > Bacteria > Spirochaetota > Treponema)
Projected from a reference pathway through KEGG orthologs, so not all of it need apply to this organism.

## Interactions and regulation (reference wiring, genes placed by orthology)
- Key: -> activation, -| inhibition, => induced expression, =| repressed expression, --- binding, -+- dissociation, ..> indirect effect, -/- lost interaction, ... state change.
- DYE49_04170 [iscS]/DYE49_07735 [iscS] -> DYE49_06290 [thiI]

## Genes
- DYE49_04170: aminotransferase class V-fold PLP-dependent enzyme [K04487; EC 2.8.1.7]
- DYE49_07735: cysteine desulfurase [K04487; EC 2.8.1.7]
- mnmA (DYE49_03035): tRNA 2-thiouridine(34) synthase MnmA [K00566; EC 2.8.1.13]
- DYE49_06290: tRNA 4-thiouridine(8) synthase ThiI [K03151; EC 2.8.1.4]

The pathway described above: Sulfur relay system - Treponema rectale
KEGG pathway trc04122
Class: Genetic Information Processing > Folding, sorting and degradation

Ubiquitin and ubiquitin-like proteins (Ubls) are signalling messengers that control many cellular functions, such as cell proliferation, apoptosis, and DNA repair. It is suggested that Ub-protein modification evolved from prokaryotic sulfurtransfer systems. Molybdenum cofactor (Moco) and thiamin are sulfur-containing cofactors whose biosynthesis includes a key sulfur transfer step that uses unique sulfur carrier proteins, MoaD and ThiS. Ubiquitin, MoaD, and ThiS are all structurally related proteins whose C-termini are activated through adenylation by homologous E1-like enzymes. s2T biosynthesis may share similar chemistry with Moco and thiamin synthesis. In Saccharomyces cerevisiae, Urm1 and Uba4 function as part of a ubl protein conjugation system, though they have sequence homology to bacterial sulfur-transfer enzymes and the ability to function in sulfur transfer.
